Organism: Winogradskyella eximia. Proteins placed by automatic annotation (unreviewed entries).

Sub-pathway: IMP from 5-formamido-1-(5-phospho-D-ribosyl)imidazole-4-carboxamide
Step 1 of 1: IMP cyclohydrolase (EC 3.5.4.10); phosphoribosylaminoimidazolecarboxamide formyltransferase (EC 2.1.2.3). Genes: purH (DFQ10_101979, A0A3D9HDW8)
  IMP + H2O = 5-formamido-1-(5-phospho-D-ribosyl)imidazole-4-carboxamide [RHEA:18445]
  (6R)-10-formyltetrahydrofolate + 5-amino-1-(5-phospho-beta-D-ribosyl)imidazole-4-carboxamide = 5-formamido-1-(5-phospho-D-ribosyl)imidazole-4-carboxamide + (6S)-5,6,7,8-tetrahydrofolate [RHEA:22192]

Sub-pathway: N(1)-(5-phospho-D-ribosyl)glycinamide from 5-phospho-alpha-D-ribose 1-diphosphate
Step 2 of 2: phosphoribosylamine--glycine ligase (EC 6.3.4.13). Genes: purD (DFQ10_101164, A0A3D9HA82)
  5-phospho-beta-D-ribosylamine + glycine + ATP = N(1)-(5-phospho-beta-D-ribosyl)glycinamide + ADP + phosphate + H(+) [RHEA:17453]

Sub-pathway: N(2)-formyl-N(1)-(5-phospho-D-ribosyl)glycinamide from N(1)-(5-phospho-D-ribosyl)glycinamide (10-formyl THF route)
Step 1 of 1: phosphoribosylglycinamide formyltransferase 1 (EC 2.1.2.2). Genes: DFQ10_10111 (A0A3D9H9S9)
  N(1)-(5-phospho-beta-D-ribosyl)glycinamide + (6R)-10-formyltetrahydrofolate = N(2)-formyl-N(1)-(5-phospho-beta-D-ribosyl)glycinamide + (6S)-5,6,7,8-tetrahydrofolate + H(+) [RHEA:15053]

Sub-pathway: 5-amino-1-(5-phospho-D-ribosyl)imidazole from N(2)-formyl-N(1)-(5-phospho-D-ribosyl)glycinamide
Step 1 of 2: phosphoribosylformylglycinamidine synthase (EC 6.3.5.3). Genes: purL (DFQ10_10893, A0A3D9H1G5)
  N(2)-formyl-N(1)-(5-phospho-beta-D-ribosyl)glycinamide + L-glutamine + ATP + H2O = 2-formamido-N(1)-(5-O-phospho-beta-D-ribosyl)acetamidine + L-glutamate + ADP + phosphate + H(+) [RHEA:17129]
Step 2 of 2: phosphoribosylformylglycinamidine cyclo-ligase (EC 6.3.3.1). Genes: DFQ10_1011065 (A0A3D9HCR5)
  2-formamido-N(1)-(5-O-phospho-beta-D-ribosyl)acetamidine + ATP = 5-amino-1-(5-phospho-beta-D-ribosyl)imidazole + ADP + phosphate + H(+) [RHEA:23032]

Sub-pathway: 5-amino-1-(5-phospho-D-ribosyl)imidazole-4-carboxylate from 5-amino-1-(5-phospho-D-ribosyl)imidazole (N5-CAIR route)
Step 1 of 2: 5-(carboxyamino)imidazole ribonucleotide synthase (EC 6.3.4.18). Genes: purK (DFQ10_109140, A0A3D9GZ54)
  5-amino-1-(5-phospho-beta-D-ribosyl)imidazole + hydrogencarbonate + ATP = 5-carboxyamino-1-(5-phospho-D-ribosyl)imidazole + ADP + phosphate + 2 H(+) [RHEA:19317]
Step 2 of 2: 5-(carboxyamino)imidazole ribonucleotide mutase (EC 5.4.99.18). Genes: purE (DFQ10_109141, A0A3D9GZ63)
  5-carboxyamino-1-(5-phospho-D-ribosyl)imidazole + H(+) = 5-amino-1-(5-phospho-D-ribosyl)imidazole-4-carboxylate [RHEA:13193]

Sub-pathway: 5-amino-1-(5-phospho-D-ribosyl)imidazole-4-carboxamide from 5-amino-1-(5-phospho-D-ribosyl)imidazole-4-carboxylate
Step 1 of 2: phosphoribosylaminoimidazolesuccinocarboxamide synthase (EC 6.3.2.6). Genes: purC (DFQ10_105175, A0A3D9H270)
  5-amino-1-(5-phospho-D-ribosyl)imidazole-4-carboxylate + L-aspartate + ATP = (2S)-2-[5-amino-1-(5-phospho-beta-D-ribosyl)imidazole-4-carboxamido]succinate + ADP + phosphate + 2 H(+) [RHEA:22628]
Step 2 of 2: adenylosuccinate lyase (EC 4.3.2.2). Genes: DFQ10_107171 (A0A3D9H0F1)
  N(6)-(1,2-dicarboxyethyl)-AMP = fumarate + AMP [RHEA:16853]
  (2S)-2-[5-amino-1-(5-phospho-beta-D-ribosyl)imidazole-4-carboxamido]succinate = 5-amino-1-(5-phospho-beta-D-ribosyl)imidazole-4-carboxamide + fumarate [RHEA:23920]

Sub-pathway: formate from 10-formyl-5,6,7,8-tetrahydrofolate
Step 1 of 1: formyltetrahydrofolate deformylase (EC 3.5.1.10). Genes: purU (DFQ10_1011075, A0A3D9HCT1)
  (6R)-10-formyltetrahydrofolate + H2O = (6S)-5,6,7,8-tetrahydrofolate + formate + H(+) [RHEA:19833]

Pathway: IMP biosynthesis via de novo pathway (purine metabolism) in Winogradskyella eximia.
